Pathway: Monobactam biosynthesis - Octadecabacter sp. SW4
KEGG pathway oct00261
Organism: Octadecabacter sp. SW4 (Prokaryotes > Bacteria > Alphaproteobacteria > Octadecabacter)
Projected from a reference pathway through KEGG orthologs, so not all of it need apply to this organism.
Class: Metabolism > Biosynthesis of other secondary metabolites

Monobactams are beta-lactam antibiotics containing a monocyclic beta-lactam nucleus, which is structurally different from penicillin and cephalosporin core structures with another fused ring. This diagram shows biosynthesis of nocardicin A, a naturally occurring monobactam, via the pentapeptide formed by condensation of L-4-hydroxyphenylglycine (L-pHPG), L-arginine and L-serine. Other naturally occurring monobactams are also shown but the biosynthetic pathway is not yet fully characterized. Sulfazecin and other 3-aminomonobactamic acid derivatives are derived from serine or threonine, and tabtoxinine-beta-lactam is a phytotoxin. Aztreonam, a synthetic monobactam originally isolated as SQ 26,180 from Chromobacterium violaceum, is the first clinically used monobactam.

## Reactions
- L-Aspartate => 4-Phospho-L-aspartate. ATP + L-Aspartate <=> ADP + 4-Phospho-L-aspartate (R00480, EC 2.7.2.4). Catalysed by aspartate kinase: FTO60_11860.
- Sulfate => Adenylyl sulfate. ATP + Sulfate <=> Diphosphate + Adenylyl sulfate (R00529, EC 2.7.7.4). Catalysed by sulfate adenylyltransferase: FTO60_13080.
- Pyruvate + L-Aspartate 4-semialdehyde => (2S,4S)-4-Hydroxy-2,3,4,5-tetrahydrodipicolinate. L-Aspartate 4-semialdehyde + Pyruvate <=> (2S,4S)-4-Hydroxy-2,3,4,5-tetrahydrodipicolinate + H2O (R10147, EC 4.3.3.7). Catalysed by 4-hydroxy-tetrahydrodipicolinate synthase: FTO60_00795.
- (2S,4S)-4-Hydroxy-2,3,4,5-tetrahydrodipicolinate => 2,3,4,5-Tetrahydrodipicolinate. 2,3,4,5-Tetrahydrodipicolinate + NAD+ + H2O <=> (2S,4S)-4-Hydroxy-2,3,4,5-tetrahydrodipicolinate + NADH + H+ (R04198, EC 1.17.1.8). Catalysed by 4-hydroxy-tetrahydrodipicolinate reductase: FTO60_15000.
- (2S,4S)-4-Hydroxy-2,3,4,5-tetrahydrodipicolinate => 2,3,4,5-Tetrahydrodipicolinate. 2,3,4,5-Tetrahydrodipicolinate + NADP+ + H2O <=> (2S,4S)-4-Hydroxy-2,3,4,5-tetrahydrodipicolinate + NADPH + H+ (R04199, EC 1.17.1.8). Catalysed by 4-hydroxy-tetrahydrodipicolinate reductase: FTO60_15000.

## Other genes on the map
- FTO60_00470: aspartate-semialdehyde dehydrogenase [K00133; EC 1.2.1.11]
